A KEGG organism pathway
Organism: Macrobrachium nipponense (oriental river prawn) (Eukaryotes > Animals > other Arthropods > Crustaceans)
Genes are placed on KEGG's reference pathway by orthology. The organism may not use every step.

Reactions:
[Protein]-L-serine + UDP-N-acetyl-D-galactosamine => Tn antigen. UDP-N-acetyl-D-galactosamine + [Protein]-L-serine <=> UDP + Tn antigen (R05907, EC 2.4.1.41). Catalysed by polypeptide N-acetylgalactosaminyltransferase: 135200359, 135201978, 135202490, 135203160, 135203661, 135219459, Pgant5 (135206037), Pgant2 (135222384), 135208567, 135208572, 135208587, 135211172.
Tn antigen => Thomsen-Friedenreich antigen. UDP-D-galactose + Tn antigen <=> UDP + Thomsen-Friedenreich antigen (R05908, EC 2.4.1.122). Catalysed by glycoprotein-N-acetylgalactosamine 3-beta-galactosyltransferase: 135215263, 135201714, 135216911, 135219890, 135224747, 135224901, 135224971, 135224973, 135197915, 135198068.

This pathway is Mucin type O-glycan biosynthesis - Macrobrachium nipponense (oriental river prawn).
KEGG pathway mnz00512
Class: Metabolism > Glycan biosynthesis and metabolism
